Gemmobacter-aquarius (paromita98/RECONSTRUCTION-OF-GENOME-SCALE-METABOLIC-MODEL): Entner-Doudoroff pathway III (semi-phosphorylative)
Organism: Paragemmobacter aquarius
22 reactions and 5 genes.

1. 2-phospho-D-glycerate hydro-lyase (phosphoenolpyruvate-forming), EC 4.2.1.11
   2-Phospho-D-glycerate ⇌ H2O + Phosphoenolpyruvate  (cytosol)
   Genes: NZ_CP028918_1_2236791_2238062

2. ATP:pyruvate 2-O-phosphotransferase, EC 2.7.1.40
   H+ + ADP + Phosphoenolpyruvate → Pyruvate + ATP  (cytosol)
   Genes: NZ_CP028918_1_3354688_3356082

3. 2-dehydro-3-deoxy-D-galactonate-6-phosphate D-glyceraldehyde-3-phosphate-lyase (pyruvate-forming), EC 4.1.2.55, 4.1.2.14
   2-Dehydro-3-deoxy-D-galactonate 6-phosphate ⇌ Pyruvate + Glyceraldehyde3-phosphate  (cytosol)
   Genes: NZ_CP028918_1_1932416_1933021

4. 2-dehydro-3-deoxy-D-gluconate-6-phosphate D-glyceraldehyde-3-phosphate-lyase, EC 4.1.2.55, 4.1.2.14
   2-Keto-3-deoxy-6-phosphogluconate ⇌ Pyruvate + Glyceraldehyde3-phosphate  (cytosol)
   Genes: NZ_CP028918_1_1932416_1933021

5. D-4-Hydroxy-2-oxoglutarate glyoxylate-lyase, EC 4.1.1.112, 4.1.1.3, 7.2.4.2
   (2R)-2-hydroxy-4-oxopentanedioate ⇌ Pyruvate + Glyoxalate  (cytosol)
   Genes: NZ_CP028918_1_889833_886393

6. GTP:pyruvate 2-O-phosphotransferase, EC 2.7.1.40
   H+ + Phosphoenolpyruvate + GDP → Pyruvate + GTP  (cytosol)
   Genes: NZ_CP028918_1_3354688_3356082

7. CTP:pyruvate 2-O-phosphotransferase, EC 2.7.1.40
   H+ + Phosphoenolpyruvate + CDP → Pyruvate + CTP  (cytosol)
   Genes: NZ_CP028918_1_3354688_3356082

8. UTP:pyruvate 2-O-phosphotransferase, EC 2.7.1.40
   H+ + UDP + Phosphoenolpyruvate → Pyruvate + UTP  (cytosol)
   Genes: NZ_CP028918_1_3354688_3356082

9. ITP:pyruvate 2-O-phosphotransferase, EC 2.7.1.40
   H+ + Phosphoenolpyruvate + IDP → Pyruvate + ITP  (cytosol)
   Genes: NZ_CP028918_1_3354688_3356082

10. dATP:pyruvate 2-O-phosphotransferase, EC 2.7.1.40
   H+ + Phosphoenolpyruvate + dADP → Pyruvate + dATP  (cytosol)
   Genes: NZ_CP028918_1_3354688_3356082

11. dGTP:pyruvate 2-O-phosphotransferase, EC 2.7.1.40
   H+ + Phosphoenolpyruvate + dGDP → Pyruvate + dGTP  (cytosol)
   Genes: NZ_CP028918_1_3354688_3356082

12. NTP:pyruvate O2-phosphotransferase, EC 2.7.1.40
   H+ + Phosphoenolpyruvate + NDP → Pyruvate + NTP  (cytosol)
   Genes: NZ_CP028918_1_3354688_3356082

13. 2-Phospho-D-glycerate 2,3-phosphomutase, EC 5.4.2.12
   2-Phospho-D-glycerate ⇌ 3-Phosphoglycerate  (cytosol)
   Genes: NZ_CP028918_1_232862_234373

14. D-Glucono-1,5-lactone lactonohydrolase, EC 3.1.1.17
   H2O + Gluconolactone → H+ + GLCN  (cytosol)

15. D-gluconate hydro-lyase (2-dehydro-3-deoxy-D-gluconate-forming), EC 4.2.1.140, 4.2.1.39
   GLCN → H2O + 2-keto-3-deoxygluconate  (cytosol)

16. ATP:2-dehydro-3-deoxy-D-gluconate 6-phosphotransferase, EC 2.7.1.178, 2.7.1.45
   ATP + 2-keto-3-deoxygluconate → H+ + ADP + 2-Keto-3-deoxy-6-phosphogluconate  (cytosol)

17. ATP:2-dehydro-3-deoxy-D-gluconate 6-phosphotransferase, EC 2.7.1.178, 2.7.1.45
   ATP + 2-keto-3-deoxygluconate → H+ + ADP + 2-Dehydro-3-deoxy-D-galactonate 6-phosphate  (cytosol)

18. L-Arabinono-1,5-lactone lactonohydrolase, EC 3.1.1.17
   H2O + L-Arabinono-1,5-lactone → H+ + L-Arabinonate  (cytosol)

19. L-Gulono-1,4-lactone lactonohydrolase, EC 3.1.1.17
   H2O + L-Gulonolactone ⇌ H+ + Gulonate  (cytosol)

20. epsilon-Caprolactone lactonohydrolase, EC 3.1.1.17
   H2O + 2-Oxepanone → H+ + 6-Hydroxyhexanoate  (cytosol)

21. 3-Phospho-D-erythronate hydro-lyase, EC 4.2.1.11
   3-Phospho-D-erythronate ⇌ H2O + Phosphoenol-4-deoxy-3-tetrulosonate  (cytosol)
   Genes: NZ_CP028918_1_2236791_2238062

22. L-Dehydroascorbate lactonohydrolase, EC 3.1.1.17
   H2O + Dehydroascorbate → 2,3-Dioxo-L-gulonate  (cytosol)

Genes: NZ_CP028918_1_3354688_3356082, NZ_CP028918_1_2236791_2238062, NZ_CP028918_1_1932416_1933021, NZ_CP028918_1_232862_234373, NZ_CP028918_1_889833_886393